Inositol phosphate metabolism in Enterococcus gallinarum ERR2221218
Subsystem of AGORA2 Enterococcus gallinarum ERR2221218, a genome-scale metabolic model of Enterococcus gallinarum ERR2221218, version 2.01. It holds 5 reactions and 3 genes.

- H2O + 1D-myo-inositol 1-phosphate(2-) => myo-inositol + phosphate in the cytosol. Myo-Inositol 1-Phosphatase (EC 3.1.3.25), encoded by ERR2221218.contigs.RAST.CDS.2211.
- myo-inositol + NAD+ => 2-Inosose + H+ + NADH in the cytosol. inositol 2 dehydrogenase (EC 1.1.1.18), encoded by ERR2221218.contigs.RAST.CDS.736.
- 2-Inosose => D-2,3-Diketo 4-deoxy-epi-inositol + H2O in the cytosol. 2-Inosose dehydratase (EC 4.2.1.44), encoded by ERR2221218.contigs.RAST.CDS.739.
- H2O + 1D-myo-inositol 3-phosphate(2-) => myo-inositol + phosphate in the cytosol. Myo-Inositol 3-Phosphatase (EC 3.1.3.25), encoded by ERR2221218.contigs.RAST.CDS.2211.
- H2O + 1D-myo-inositol 4-phosphate(2-) => myo-inositol + phosphate in the cytosol. Myo-Inositol 4-Phosphatase (EC 3.1.3.25), encoded by ERR2221218.contigs.RAST.CDS.2211.